A KEGG organism pathway
Organism: Cupriavidus metallidurans (Prokaryotes > Bacteria > Betaproteobacteria > Cupriavidus)
The steps and any description are KEGG's general ones. This genome's genes are matched to them by orthology.

[Interactions and regulation (reference wiring, genes placed by orthology)]
* acrA/agrB binds acrF/agrA/acrB.
* The complex of acrA/agrB + acrF/agrA/acrB binds Rmet_2711 [tolC]/Rmet_4512 [tolC].
* lpxA activates KDO2-lipid A.

[Genes]
* arnC (Rmet_4590): Undecaprenyl-phosphate 4-deoxy-4-formamido-L-arabinose transferase ((Ara4FN transferase)(glycosyl transferase, family 2)) [K10012; EC 2.4.2.53]
* Rmet_4593: polysaccharide deacetylase [K13014; EC 3.5.1.-]
* amiC (Rmet_0526): N-acetylmuramoyl-L-alanine amidase [K01448; EC 3.5.1.28]
* mucD (Rmet_2422): Trypsin-like serine protease, typically periplasmic, contains C-terminal PDZ domain [K04771; EC 3.4.21.107]
* degP (Rmet_3620): multifunctional enzyme (serine-type endopeptidase / oxidoreductase) (degP / mucD-like) [K04771; EC 3.4.21.107]
* dsbA (Rmet_0098): thiol-disulfide interchange protein DsbA [K03673; EC 1.8.4.15]
* ppiA (Rmet_1083): peptidyl-prolyl cis-trans isomerase A (rotamase A) [K03767; EC 5.2.1.8]
* acrA (Rmet_1701): Cation/multidrug efflux system, mebrane-fusion component [K03585]
* agrB (Rmet_1749): RND efflux pump, membrane fusion protein, CzcB subfamily [K03585]
* acrA (Rmet_3588): multidrug efflux system [K03585]
* acrA (Rmet_3923): multidrug efflux system [K03585]
* acrF (Rmet_1702): multidrug efflux system protein [K18138]
* agrA (Rmet_1750): cation/multidrug efflux pump, RND family [K18138]
* acrB (Rmet_3589): multidrug efflux system protein [K18138]
* acrB (Rmet_3924): multidrug efflux system [K18138]
* Rmet_2711: Type I secretion outer membrane efflux protein (TolC-like) [K12340]
* Rmet_4512: outer membrane efflux protein [K12340]
* lpxA (Rmet_1447): UDP-N-acetylglucosamine acetyltransferase [K00677; EC 2.3.1.129]

Name of this pathway: Cationic antimicrobial peptide (CAMP) resistance - Cupriavidus metallidurans
KEGG pathway rme01503
Class: Human Diseases > Drug resistance: antimicrobial
